Organism: Keratinibaculum paraultunense. Proteins placed by automatic annotation (unreviewed entries).

Sub-pathway: UDP from UMP (UMPK route)
Step 1 of 1: UMP kinase (EC 2.7.4.22). Genes: pyrH (EDD65_105164, A0A4R3KWI0)
  UMP + ATP = UDP + ADP [RHEA:24400]

Sub-pathway: CTP from UDP
Step 2 of 2: CTP synthase (glutamine hydrolyzing) (EC 6.3.4.2). Genes: pyrG (EDD65_1069, A0A4R3KUZ9)
  UTP + L-glutamine + ATP + H2O = CTP + L-glutamate + ADP + phosphate + 2 H(+) [RHEA:26426]
  UTP + NH4(+) + ATP = CTP + ADP + phosphate + 2 H(+) [RHEA:16597]
  L-glutamine + H2O = L-glutamate + NH4(+) [RHEA:15889]

Pathway: CTP biosynthesis via de novo pathway (pyrimidine metabolism) in Keratinibaculum paraultunense.
